Folate biosynthesis in Methylotenera mobilis JLW8
Subsystem of EMBL GEMs Methylotenera mobilis JLW8, a genome-scale metabolic model of Methylotenera mobilis JLW8. It holds 3 reactions and 2 genes.
The model file names no subsystems; reactions are grouped by the subsystem or pathway that their identifiers have in BiGG, VMH, KEGG or MetaCyc, so a group may be only a fragment of its pathway.

- Dihydroneopterin -> Glycolaldehyde + 2 Amino 4 hydroxy 6 hydroxymethyl 7 8 dihydropteridine in the cytosol. Dihydroneopterin aldolase, no gene assigned.
- 4-Aminobenzoate + 2 Amino 4 hydroxy 6 hydroxymethyl 7 8 dihydropteridine -> Dihydropteroate + H2O in the cytosol. Dihydropteroate synthase, encoded by WP_015832638.1.
- Chorismate + Ammonium -> 4-amino-4-deoxychorismate + H2O in the cytosol. PABB (EC 2.6.1.85), encoded by WP_015832274.1.

Genes: WP_015832638.1, WP_015832274.1